Organism: Mycolicibacterium doricum. Proteins placed by automatic annotation (unreviewed entries).

Other members. Genes: AWC01_03160 (A0A1X1TJG4)

Pathway: protein glycosylation (protein modification) in Mycolicibacterium doricum.
